Organism: Carpinus fangiana
Source: MapMan bin assignment (PLAZA 5.0)

Genes assigned to this bin (4):
Cfa016184, Cfa016185, Cfa008865, Cfa016186

MapMan bin: Carbohydrate metabolism > oxidative pentose phosphate pathway > oxidative phase > 6-phosphogluconolactonase
Identifier: 3.9.1.2
Parent bin: Carbohydrate metabolism > oxidative pentose phosphate pathway > oxidative phase
